One subsystem of EMBL GEMs Mariniphaga anaerophila DSM 26910, a genome-scale metabolic model of Mariniphaga anaerophila DSM 26910: 23 reactions and 19 genes.
The model file names no subsystems; reactions are grouped by the subsystem or pathway that their identifiers have in BiGG, VMH, KEGG or MetaCyc, so a group may be only a fragment of its pathway.

1. 3-deoxy-D-arabino-heptulosonate 7-phosphate synthetase, EC 2.5.1.54
   D-Erythrose 4-phosphate + H2O + Phosphoenolpyruvate => 2-Dehydro-3-deoxy-D-arabino-heptonate 7-phosphate + Phosphate  (cytosol)
   Genes: WP_073002565.1

2. 3-dehydroquinate synthase, EC 4.2.3.4
   2-Dehydro-3-deoxy-D-arabino-heptonate 7-phosphate => 3-Dehydroquinate + Phosphate  (cytosol)
   Genes: WP_073000443.1 or WP_073002856.1

3. 3-dehydroquinate dehydratase, irreversible, EC 4.2.1.10
   3-Dehydroquinate => 3-Dehydroshikimate + H2O  (cytosol)
   Genes: WP_073002921.1

4. Shikimate dehydrogenase, EC 1.1.1.282
   3-Dehydroshikimate + H+ + Nicotinamide adenine dinucleotide phosphate - reduced <=> Nicotinamide adenine dinucleotide phosphate + Shikimate  (cytosol)
   Genes: WP_072999099.1

5. Shikimate kinase, EC 2.7.1.71
   ATP + Shikimate => ADP + H+ + Shikimate 5-phosphate  (cytosol)
   Genes: WP_073000443.1

6. 3-phosphoshikimate 1-carboxyvinyltransferase, EC 2.5.1.19
   Phosphoenolpyruvate + Shikimate 5-phosphate <=> 5-O-(1-Carboxyvinyl)-3-phosphoshikimate + Phosphate  (cytosol)
   Genes: WP_073002855.1

7. Chorismate synthase, EC 4.2.3.5
   5-O-(1-Carboxyvinyl)-3-phosphoshikimate => Chorismate + Phosphate  (cytosol)
   Genes: WP_072997923.1

8. Anthranilate synthase, EC 4.1.3.27
   Chorismate + L-Glutamine => Anthranilate + L-Glutamate + H+ + Pyruvate  (cytosol)
   Genes: WP_073002510.1 or WP_073002629.1 or WP_083570879.1 or (WP_073002510.1 and WP_073002629.1)

9. Anthranilate phosphoribosyltransferase, EC 2.4.2.18
   Anthranilate + 5-Phospho-alpha-D-ribose 1-diphosphate => Diphosphate + N-(5-Phospho-D-ribosyl)anthranilate  (cytosol)
   Genes: WP_073002509.1 or WP_073002510.1 or WP_073002629.1

10. Phosphoribosylanthranilate isomerase (irreversible), EC 5.3.1.24
   N-(5-Phospho-D-ribosyl)anthranilate => 1-(2-Carboxyphenylamino)-1-deoxy-D-ribulose 5-phosphate  (cytosol)
   Genes: WP_073002627.1

11. Indole-3-glycerol-phosphate synthase, EC 4.1.1.48
   1-(2-Carboxyphenylamino)-1-deoxy-D-ribulose 5-phosphate + H+ => C'-(3-Indolyl)-glycerol 3-phosphate + CO2 + H2O  (cytosol)
   Genes: WP_073002628.1

12. Tryptophan synthase (indoleglycerol phosphate), EC 4.2.1.20
   C'-(3-Indolyl)-glycerol 3-phosphate + L-Serine => Glyceraldehyde 3-phosphate + H2O + L-Tryptophan  (cytosol)
   Genes: WP_073002508.1 or (WP_073002378.1 and WP_073002626.1) or (WP_073002508.1 and WP_073002626.1)

13. Tryptophan synthase (indoleglycerol phosphate), EC 4.2.1.20
   C'-(3-Indolyl)-glycerol 3-phosphate => Glyceraldehyde 3-phosphate + Indole  (cytosol)
   Genes: WP_073002626.1

14. Tryptophan synthase (indole), EC 4.2.1.20
   Indole + L-Serine => H2O + L-Tryptophan  (cytosol)
   Genes: WP_073002378.1 or WP_073002508.1

15. Phenylalanine transaminase, EC 2.6.1.9
   2-Oxoglutarate + L-Phenylalanine <=> L-Glutamate + Phenylpyruvate  (cytosol)
   Genes: WP_073002458.1

16. Tyrosine transaminase, EC 2.6.1.1, 2.6.1.5, 2.6.1.57
   2-Oxoglutarate + L-Tyrosine <=> 3-(4-Hydroxyphenyl)pyruvate + L-Glutamate  (cytosol)
   Genes: WP_073002458.1

17. Indolepyruvate ferredoxin oxidoreductase (hydroxyphenylpyvurate)
   3-(4-Hydroxyphenyl)pyruvate + Coenzyme A + Ferredoxin (oxidized form 4:2) <=> CO2 + H+ + 4 Hydroxyphenylacetyl CoA C29H42N7O18P3S + Ferredoxin (reduced form 4:2)  (cytosol)

18. Indolepyruvate ferredoxin oxidoreductase (phenylpyvurate)
   Coenzyme A + Phenylpyruvate + Ferredoxin (oxidized form 4:2) <=> CO2 + H+ + Phenylacetyl-CoA + Ferredoxin (reduced form 4:2)  (cytosol)

19. Indolepyruvate ferredoxin oxidoreductase
   Coenzyme A + Indolepyruvate + Ferredoxin (oxidized form 4:2) <=> CO2 + H+ + Ferredoxin (reduced form 4:2) + S-2-(indol-3-yl)acetyl-CoA  (cytosol)

20. Chorismate mutase, EC 5.4.99.5
   Chorismate => Prephenate  (cytosol)
   Genes: WP_073001149.1 or WP_073002565.1

21. Prephenate dehydrogenase, EC 1.3.1.12
   Nicotinamide adenine dinucleotide + Prephenate => 3-(4-Hydroxyphenyl)pyruvate + CO2 + Nicotinamide adenine dinucleotide - reduced  (cytosol)
   Genes: WP_073002566.1

22. Prephenate dehydratase, EC 4.2.1.91
   H+ + Prephenate => CO2 + H2O + Phenylpyruvate  (cytosol)
   Genes: WP_073001149.1

23. Indole 3 pyruvate decarboxylase, EC 4.1.1.74
   H+ + Indolepyruvate <=> CO2 + Indole 3 acetaldehyde  (cytosol)

Genes: WP_073002509.1, WP_073002510.1, WP_073002629.1, WP_083570879.1, WP_073001149.1, WP_073002565.1, WP_072997923.1, WP_073000443.1, WP_073002856.1, WP_073002921.1, WP_073002628.1, WP_073002458.1, WP_073002566.1, WP_073002627.1, WP_073002855.1, WP_072999099.1, WP_073002508.1, WP_073002378.1, WP_073002626.1

Subsystem: Tyrosine, Tryptophan, and Phenylalanine Metabolism